MapMan bin: RNA processing > messenger ribonucleoparticle (mRNP) export > TREX/THO mRNP trafficking complex
Species: Dioscorea dumetorum
Database: MapMan bin assignment (PLAZA 5.0)
Identifier: 16.10.1
Parent bin: RNA processing > messenger ribonucleoparticle (mRNP) export
Child terms with annotated genes: RNA processing > messenger ribonucleoparticle (mRNP) export > TREX/THO mRNP trafficking complex > THO subcomplex (8); RNA processing > messenger ribonucleoparticle (mRNP) export > TREX/THO mRNP trafficking complex > mRNA export adaptor activities (7); RNA processing > messenger ribonucleoparticle (mRNP) export > TREX/THO mRNP trafficking complex > helicase (UAP56) (1); RNA processing > messenger ribonucleoparticle (mRNP) export > TREX/THO mRNP trafficking complex > UAP56-associated mRNA export factor (MOS11) (3); RNA processing > messenger ribonucleoparticle (mRNP) export > TREX/THO mRNP trafficking complex > regulatory mRNA export factor (SDE5) (4); RNA processing > messenger ribonucleoparticle (mRNP) export > TREX/THO mRNP trafficking complex > regulatory mRNA export factor (ZC11A) (5)

RNA processing > messenger ribonucleoparticle (mRNP) export > TREX/THO mRNP trafficking complex > THO subcomplex (8):
DDU599G0011, DDU550G0590, DDU469G0023, DDU550G0885, DDU287G0002, DDU613G0674, DDU469G0433, DDU547G0007

RNA processing > messenger ribonucleoparticle (mRNP) export > TREX/THO mRNP trafficking complex > mRNA export adaptor activities (7):
DDU059G0018, DDU420G0011, DDU440G0112, DDU550G0440, DDU613G0165, DDU752G0004, DDU753G0012

RNA processing > messenger ribonucleoparticle (mRNP) export > TREX/THO mRNP trafficking complex > helicase (UAP56) (1):
- DDU314G0183

RNA processing > messenger ribonucleoparticle (mRNP) export > TREX/THO mRNP trafficking complex > UAP56-associated mRNA export factor (MOS11) (3):
- DDU486G0032
- DDU059G0046
- DDU030G0005

RNA processing > messenger ribonucleoparticle (mRNP) export > TREX/THO mRNP trafficking complex > regulatory mRNA export factor (SDE5) (4):
- DDU287G0011
- DDU469G0214
- DDU556G0442
- DDU789G0005

RNA processing > messenger ribonucleoparticle (mRNP) export > TREX/THO mRNP trafficking complex > regulatory mRNA export factor (ZC11A) (5):
DDU252G0048 DDU335G0018 DDU469G0176 DDU521G0283 DDU613G0082
